L-arginine biosynthesis in Spelaeicoccus albus

Class: Amino-acid biosynthesis. Proteins placed by automatic annotation (unreviewed entries).

Sub-pathway: N(2)-acetyl-L-ornithine from L-glutamate
Step 1 of 4: amino-acid N-acetyltransferase (EC 2.3.1.1); glutamate N-acetyltransferase (EC 2.3.1.35). Genes: argJ (BJY26_003453, A0A7Z0D5A4)
  L-glutamate + acetyl-CoA = N-acetyl-L-glutamate + CoA + H(+) [RHEA:24292]
  N(2)-acetyl-L-ornithine + L-glutamate = N-acetyl-L-glutamate + L-ornithine [RHEA:15349]
Step 2 of 4: acetylglutamate kinase (EC 2.7.2.8). Genes: argB (BJY26_003452, A0A7Z0D5A3)
  N-acetyl-L-glutamate + ATP = N-acetyl-L-glutamyl 5-phosphate + ADP [RHEA:14629]
Step 3 of 4: N-acetyl-gamma-glutamyl-phosphate reductase (EC 1.2.1.38). Genes: argC (BJY26_003454, A0A7Z0D5F7)
  N-acetyl-L-glutamate 5-semialdehyde + phosphate + NADP(+) = N-acetyl-L-glutamyl 5-phosphate + NADPH + H(+) [RHEA:21588]
Step 4 of 4: acetylornithine transaminase (EC 2.6.1.11). Genes: argD (BJY26_003451, A0A7Z0D5A9)
  N(2)-acetyl-L-ornithine + 2-oxoglutarate = N-acetyl-L-glutamate 5-semialdehyde + L-glutamate [RHEA:18049]

Sub-pathway: carbamoyl phosphate from bicarbonate
Step 1 of 1: carbamoyl-phosphate synthase (glutamine-hydrolyzing) (EC 6.3.5.5). Genes: carA (BJY26_002912, A0A7Z0D4A4)
  hydrogencarbonate + L-glutamine + 2 ATP + H2O = carbamoyl phosphate + L-glutamate + 2 ADP + phosphate + 2 H(+) [RHEA:18633]
  L-glutamine + H2O = L-glutamate + NH4(+) [RHEA:15889]
Step 1 of 1: carbamoyl-phosphate synthase (glutamine-hydrolyzing) (EC 6.3.5.5); carbamoyl-phosphate synthase (ammonia) (EC 6.3.4.16). Genes: carB (BJY26_002911, A0A7Z0D4B6)
  hydrogencarbonate + L-glutamine + 2 ATP + H2O = carbamoyl phosphate + L-glutamate + 2 ADP + phosphate + 2 H(+) [RHEA:18633]
  hydrogencarbonate + NH4(+) + 2 ATP = carbamoyl phosphate + 2 ADP + phosphate + 2 H(+) [RHEA:18029]

Sub-pathway: L-arginine from L-ornithine and carbamoyl phosphate
Step 2 of 3: argininosuccinate synthase (EC 6.3.4.5). Genes: argG (BJY26_003448, A0A7Z0IJ78)
  L-citrulline + L-aspartate + ATP = 2-(N(omega)-L-arginino)succinate + AMP + diphosphate + H(+) [RHEA:10932]
Step 3 of 3: argininosuccinate lyase (EC 4.3.2.1). Genes: argH (BJY26_003447, A0A7Z0IJ75)
  2-(N(omega)-L-arginino)succinate = fumarate + L-arginine [RHEA:24020]

Not placed at a step:
Other members. Genes: argR (BJY26_003449, A0A7Z0D5D3)
